Lipopolysaccharide biosynthesis in Prevotella vespertina
Subsystem of 2608404.3 (emmamglass/ProbioticsAndWomensHealth), a genome-scale metabolic model of Prevotella vespertina. It holds 13 reactions and 17 genes.
The model file names no subsystems; reactions are grouped by the subsystem or pathway that their identifiers have in BiGG, VMH, KEGG or MetaCyc, so a group may be only a fragment of its pathway.
Identifiers like pfus:ADJ77_03145 are KEGG genes, often of other species, which seem to stand in for this genome's matching genes.

reaction | equation | compartment | EC | gene rule | PMID
rxn32365_c: 2-Dehydro-3-deoxy-D-octonate-8-phosphate | H2O + Phosphoenolpyruvate + D-Arabinose5-phosphate → 3-Deoxy-D-manno-octulosonate8-phosphate + Phosphate | cytosol | 2.5.1.55, 4.1.2.16 | pfus:ADJ77_03145 | -
rxn32076_c: 3-Deoxy-Manno-Octulosonate-8-Phosphatase | H2O + 3-Deoxy-D-manno-octulosonate8-phosphate → Phosphate + KDO | cytosol | 3.1.3.45 | pmz:HMPREF0659_A6733 | -
rxn02405_c: CTP:3-deoxy-D-manno-octulosonate cytidylyltransferase | KDO + CTP → CMP-KDO + PPi + H+ | cytosol | 2.7.7.38 | lyj:FKV23_08795 or amij:EQM06_01035 or pmz:HMPREF0659_A6731 | -
rxn03439_c: Cmp-3-Deoxy-D-Manno-Oct-2-Ulosonate:(Kdo)-Lipid Iva 3-Deoxy-D-Manno-Oct-2-Ulosonate Transferase | CMP-KDO + KDO-lipid IV(A) ⇌ kdo2-lipid iva + CMP + H+ | cytosol | 2.4.99.13 | afd:Alfi_0259 or hhl:Halha_2401 | -
rxn20026_c: LAUROYLACYLTRAN-RXN | Dodecanoyl-ACP + kdo2-lipid iva ⇌ Lauroyl-KDO2-lipid IV(A) + ACP | cytosol | 2.3.1.-, 2.3.1.241 | dys:G7050_16710 | -
rxn06848_c: Endotoxin Synthesis (myristoyl transferase) | kdo2-lipid a + ACP ⇌ Lauroyl-KDO2-lipid IV(A) + Myristoyl-ACP | cytosol | 2.3.1.- | btrh:F543_17070 | -
rxn06729_c: (R)-3-Hydroxytetradecanoly-[Acyl-Carrier-Protein]:Udp-N-Acetyl-Glucosamine 3-O-(3-Hydroxytetradecanoyl)Transferase | UDP-N-acetylglucosamine + H+ + HMA ⇌ UDP-3-O-(beta-hydroxymyristoyl)-N-acetylglucosamine + ACP | cytosol | 2.3.1.129 | pmz:HMPREF0659_A5478 or pdn:HMPREF9137_0005 | -
rxn31098_c: LpxC deacetylase | H2O + UDP-3-O-(beta-hydroxymyristoyl)-N-acetylglucosamine ⇌ UDP-3-O-(beta-hydroxymyristoyl)-D-glucosamine + Acetate | cytosol | 3.5.1.108 | pje:CRM71_03810 | -
rxn06723_c: (3R)-3-Hydroxymyristoyl-[Acyl-Carrier Protein]:Udp-3-O-[(3R)-3-Hydroxymyristoyl]-Alpha-D-Glucosamine N-Acetyltransferase | UDP-2,3-bis(3-hydroxytetradecanoyl)glucosamine + ACP ⇌ UDP-3-O-(beta-hydroxymyristoyl)-D-glucosamine + HMA | cytosol | 2.3.1.191 | pfus:ADJ77_02420 | -
rxn03182_c: Cmp-3-Deoxy-D-Manno-Oct-2-Ulosonate:Lipid Iva 3-Deoxy-D-Manno-Oct-2-Ulosonate Transferase | CMP-KDO + Lipid IV(A) ⇌ KDO-lipid IV(A) + CMP + H+ | cytosol | 2.4.99.12 | afd:Alfi_0259 or hhl:Halha_2401 | -
rxn20046_c: Udp-2,3-Diacylglucosamine Pyrophosphatase | H2O + UDP-2,3-bis(3-hydroxytetradecanoyl)glucosamine → Lipid X + 2 H+ + UMP | cytosol | 3.6.1.54 | pfus:ADJ77_00235 | -
rxn03159_c: Udp-2,3-Bis(3-Hydroxytetradecanoyl)Glucosamine:2,3-Bis-(3-Hydroxytetradecanoyl)-Alpha-D-Glucosaminyl-1-Phosphate 2,3-Bis(3-Hydroxytetradecanoyl)-Glucosaminyltransferase | UDP-2,3-bis(3-hydroxytetradecanoyl)glucosamine + Lipid X ⇌ Lipid A disaccharide + UDP | cytosol | 2.4.1.182 | bacc:BRDCF_p905 or pmz:HMPREF0659_A6071 | -
rxn27286_c: Lipid-A 4'-Kinase | Lipid A disaccharide + ATP ⇌ Lipid IV(A) + ADP + H+ | cytosol | 2.7.1.130 | pfus:ADJ77_02905 | -

Genes: pfus:ADJ77_02905, afd:Alfi_0259, hhl:Halha_2401, dys:G7050_16710, lyj:FKV23_08795, amij:EQM06_01035, pmz:HMPREF0659_A6731, btrh:F543_17070, pmz:HMPREF0659_A5478, pdn:HMPREF9137_0005, pfus:ADJ77_03145, pje:CRM71_03810, pfus:ADJ77_02420, pfus:ADJ77_00235, pmz:HMPREF0659_A6733, bacc:BRDCF_p905, pmz:HMPREF0659_A6071